# Protein biosynthesis > aminoacyl-tRNA synthetase activities > methionine-tRNA ligase

Organism: Arabidopsis thaliana
Source: MapMan bin assignment (Mercator4 X4, Ensembl Plants 39)

Genes assigned to this bin (2):
- AT2G40660 (Nucleic acid-binding, OB-fold-like protein)
- OVA1 (methionyl-tRNA synthetase / methionine-tRNA ligase / MetRS (cpMetRS))

Identifier: 17.2.14
Parent bin: Protein biosynthesis > aminoacyl-tRNA synthetase activities
